EMBL GEMs Ferrimonas senticii DSM 18821: Membrane Lipid Metabolism
Organism: Ferrimonas senticii DSM 18821
58 reactions and 35 genes.
The model file names no subsystems; reactions are grouped by the subsystem or pathway that their identifiers have in BiGG, VMH, KEGG or MetaCyc, so a group may be only a fragment of its pathway.

1. Acyl-CoA dehydrogenase (butanoyl-CoA), EC 1.3.99.3
   Butanoyl-CoA + FAD <-> Crotonoyl-CoA + FADH2  (cytosol)
   Genes: WP_028115913.1 or WP_028117283.1 or WP_035387233.1

2. 3-hydroxyacyl-CoA dehydratase (3-hydroxybutanoyl-CoA), EC 4.2.1.55
   (S)-3-Hydroxybutanoyl-CoA <-> Crotonoyl-CoA + H2O  (cytosol)
   Genes: WP_028115904.1 or WP_028115931.1 or WP_028116049.1 or WP_028116649.1 or WP_028116953.1 or WP_028117487.1

3. Acyl-CoA dehydrogenase (hexanoyl-CoA), EC 1.3.99.3
   FAD + Hexanoyl-CoA (n-C6:0CoA) <-> FADH2 + Trans-Hex-2-enoyl-CoA  (cytosol)
   Genes: WP_028115913.1 or WP_028117283.1 or WP_035387233.1

4. 3-hydroxyacyl-CoA dehydratase (3-hydroxyhexanoyl-CoA), EC 4.2.1.74
   (S)-3-Hydroxyhexanoyl-CoA <-> H2O + Trans-Hex-2-enoyl-CoA  (cytosol)
   Genes: WP_028115904.1 or WP_028115931.1 or WP_028116049.1 or WP_028116649.1 or WP_028116953.1 or WP_028117487.1

5. Acyl-CoA dehydrogenase (octanoyl-CoA), EC 1.3.99.3
   FAD + Octanoyl-CoA (n-C8:0CoA) <-> FADH2 + Trans-Oct-2-enoyl-CoA  (cytosol)
   Genes: WP_028115913.1 or WP_028117283.1 or WP_035387233.1

6. 3-hydroxyacyl-CoA dehydratase (3-hydroxyoctanoyl-CoA), EC 4.2.1.74
   (S)-3-Hydroxyoctanoyl-CoA <-> H2O + Trans-Oct-2-enoyl-CoA  (cytosol)
   Genes: WP_028115904.1 or WP_028115931.1 or WP_028116049.1 or WP_028116649.1 or WP_028116953.1 or WP_028117487.1

7. Acyl-CoA dehydrogenase (dodecanoyl-CoA), EC 1.3.99.3
   Dodecanoyl-CoA (n-C12:0CoA) + FAD -> Trans-Dodec-2-enoyl-CoA + FADH2  (cytosol)
   Genes: WP_028115913.1 or WP_028117283.1 or WP_035387233.1

8. 3-hydroxyacyl-CoA dehydratase (3-hydroxydodecanoyl-CoA), EC 4.2.1.74
   (S)-3-Hydroxydodecanoyl-CoA <-> Trans-Dodec-2-enoyl-CoA + H2O  (cytosol)
   Genes: WP_028115904.1 or WP_028115931.1 or WP_028116049.1 or WP_028116649.1 or WP_028116953.1 or WP_028117487.1

9. Acyl-CoA dehydrogenase (tetradecanoyl-CoA), EC 1.3.99.3
   FAD + Tetradecanoyl-CoA (n-C14:0CoA) <-> FADH2 + Trans-Tetradec-2-enoyl-CoA  (cytosol)
   Genes: WP_028115913.1 or WP_028117283.1 or WP_035387233.1

10. 3-cis-2-trans-enoyl-CoA isomerase, EC 5.3.3.8
   Tetradecenoyl-CoA (n-C14:1CoA) <-> Trans-Tetradec-2-enoyl-CoA  (cytosol)
   Genes: WP_028115365.1 or WP_028115904.1 or WP_028115931.1 or WP_028116049.1 or WP_028116649.1 or WP_028116953.1

11. 3-hydroxyacyl-CoA dehydratase (3-hydroxytetradecanoyl-CoA), EC 4.2.1.74
   (S)-3-Hydroxytetradecanoyl-CoA <-> H2O + Trans-Tetradec-2-enoyl-CoA  (cytosol)
   Genes: WP_028115904.1 or WP_028115931.1 or WP_028116049.1 or WP_028116649.1 or WP_028116953.1 or WP_028117487.1

12. Acyl-CoA dehydrogenase (octadecanoyl-CoA)
   FAD + Stearoyl-CoA (n-C18:0CoA) <-> FADH2 + Trans-Octadec-2-enoyl-CoA  (cytosol)
   Genes: WP_028115913.1 or WP_028117283.1 or WP_035387233.1

13. 3-cis-2-trans-enoyl-CoA isomerase, EC 5.3.3.8
   Octadecenoyl-CoA (n-C18:1CoA) <-> Trans-Octadec-2-enoyl-CoA  (cytosol)
   Genes: WP_028115365.1 or WP_028115904.1 or WP_028115931.1 or WP_028116049.1 or WP_028116649.1 or WP_028116953.1

14. 3-hydroxyacyl-CoA dehydratase (3-hydroxyoctadecanoyl-CoA), EC 4.2.1.134
   (S)-3-Hydroxyoctadecanoyl-CoA <-> H2O + Trans-Octadec-2-enoyl-CoA  (cytosol)
   Genes: WP_028115904.1 or WP_028115931.1 or WP_028116049.1 or WP_028116649.1 or WP_028116953.1 or WP_028117487.1

15. 3-cis-2-trans-enoyl-CoA isomerase, EC 5.3.3.8
   Hexadecenoyl-CoA (n-C16:1CoA) <-> Trans-Hexadec-2-enoyl-CoA  (cytosol)
   Genes: WP_028115365.1 or WP_028115904.1 or WP_028115931.1 or WP_028116049.1 or WP_028116649.1 or WP_028116953.1

16. Acyl-CoA dehydrogenase (hexadecanoyl-CoA), EC 1.3.99.3
   FAD + Palmitoyl-CoA (n-C16:0CoA) <-> FADH2 + Trans-Hexadec-2-enoyl-CoA  (cytosol)
   Genes: WP_028115913.1 or WP_028117283.1 or WP_035387233.1

17. 3-hydroxyacyl-CoA dehydratase (3-hydroxyhexadecanoyl-CoA), EC 4.2.1.74
   (S)-3-Hydroxyhexadecanoyl-CoA <-> H2O + Trans-Hexadec-2-enoyl-CoA  (cytosol)
   Genes: WP_028115904.1 or WP_028115931.1 or WP_028116049.1 or WP_028116649.1 or WP_028116953.1 or WP_028117487.1

18. Acetyl-CoA C-acetyltransferase, EC 2.3.1.9
   2 Acetyl-CoA <-> Acetoacetyl-CoA + CoA  (cytosol)
   Genes: WP_028116954.1 or WP_028117486.1

19. 3-hydroxyacyl-CoA dehydrogenase (acetoacetyl-CoA), EC 1.1.1.35
   Acetoacetyl-CoA + H+ + NADH <-> (S)-3-Hydroxybutanoyl-CoA + NAD+  (cytosol)
   Genes: WP_028116953.1 or WP_028117487.1

20. 3-hydroxyacyl-CoA dehydrogenase (acetoacetyl-CoA), EC 1.1.1.35
   (S)-3-Hydroxybutanoyl-CoA + NAD+ -> Acetoacetyl-CoA + H+ + NADH  (cytosol)
   Genes: WP_028115365.1 or WP_028115910.1 or WP_028116953.1 or WP_028117487.1

21. 3-ketoacyl-CoA thiolase, EC 2.3.1.9
   Acetoacetyl-CoA + CoA -> 2 Acetyl-CoA  (cytosol)
   Genes: WP_028116954.1 or WP_028117486.1 or WP_051201908.1

22. Acetyl-CoA C-acyltransferase (butanoyl-CoA) (r), EC 2.3.1.9
   Acetyl-CoA + Butanoyl-CoA <-> 3-Oxohexanoyl-CoA + CoA  (cytosol)
   Genes: WP_028116954.1 or WP_028117486.1

23. 3-hydroxyacyl-CoA dehydrogenase (3-oxohexanoyl-CoA), EC 1.1.1.35
   3-Oxohexanoyl-CoA + H+ + NADH <-> (S)-3-Hydroxyhexanoyl-CoA + NAD+  (cytosol)
   Genes: WP_028116953.1 or WP_028117487.1

24. 3-hydroxyacyl-CoA dehydrogenase (3-oxohexanoyl-CoA), EC 1.1.1.35
   (S)-3-Hydroxyhexanoyl-CoA + NAD+ -> 3-Oxohexanoyl-CoA + H+ + NADH  (cytosol)
   Genes: WP_028115365.1 or WP_028115910.1 or WP_028116953.1 or WP_028117487.1

25. Acetyl-CoA C-acyltransferase (hexanoyl-CoA) (r), EC 2.3.1.9
   Acetyl-CoA + Hexanoyl-CoA (n-C6:0CoA) <-> 3-Oxooctanoyl-CoA + CoA  (cytosol)
   Genes: WP_028116954.1 or WP_028117486.1

26. 3-hydroxyacyl-CoA dehydrogenase (3-oxooctanoyl-CoA), EC 1.1.1.35
   3-Oxooctanoyl-CoA + H+ + NADH <-> (S)-3-Hydroxyoctanoyl-CoA + NAD+  (cytosol)
   Genes: WP_028116953.1 or WP_028117487.1

27. 3-hydroxyacyl-CoA dehydrogenase (3-oxooctanoyl-CoA), EC 1.1.1.35
   (S)-3-Hydroxyoctanoyl-CoA + NAD+ -> 3-Oxooctanoyl-CoA + H+ + NADH  (cytosol)
   Genes: WP_028115365.1 or WP_028115910.1 or WP_028116953.1 or WP_028117487.1

28. Acetyl-CoA C-acyltransferase (octanoyl-CoA) (r), EC 2.3.1.9
   Acetyl-CoA + Octanoyl-CoA (n-C8:0CoA) <-> 3-Oxodecanoyl-CoA + CoA  (cytosol)
   Genes: WP_028116954.1 or WP_028117486.1

29. 3-hydroxyacyl-CoA dehydrogenase (3-oxodecanoyl-CoA), EC 1.1.1.35
   3-Oxodecanoyl-CoA + H+ + NADH <-> (S)-3-Hydroxydecanoyl-CoA + NAD+  (cytosol)
   Genes: WP_028116953.1 or WP_028117487.1

30. 3-hydroxyacyl-CoA dehydratase (3-hydroxydecanoyl-CoA), EC 4.2.1.74
   (S)-3-Hydroxydecanoyl-CoA <-> Trans-Dec-2-enoyl-CoA + H2O  (cytosol)
   Genes: WP_028115904.1 or WP_028115931.1 or WP_028116049.1 or WP_028116649.1 or WP_028116953.1 or WP_028117487.1

31. Acyl-CoA dehydrogenase (decanoyl-CoA), EC 1.3.99.3
   Decanoyl-CoA (n-C10:0CoA) + FAD <-> Trans-Dec-2-enoyl-CoA + FADH2  (cytosol)
   Genes: WP_028115913.1 or WP_028117283.1 or WP_035387233.1

32. 3-hydroxyacyl-CoA dehydrogenase (3-oxodecanoyl-CoA), EC 1.1.1.35
   (S)-3-Hydroxydecanoyl-CoA + NAD+ -> 3-Oxodecanoyl-CoA + H+ + NADH  (cytosol)
   Genes: WP_028115365.1 or WP_028115910.1 or WP_028116953.1 or WP_028117487.1

33. Acetyl-CoA C-acyltransferase (dodecanoyl-CoA) (r), EC 2.3.1.9
   Acetyl-CoA + Dodecanoyl-CoA (n-C12:0CoA) <-> 3-Oxotetradecanoyl-CoA + CoA  (cytosol)
   Genes: WP_028116954.1 or WP_028117486.1

34. 3-hydroxyacyl-CoA dehydrogenase (3-oxotetradecanoyl-CoA), EC 1.1.1.35
   3-Oxotetradecanoyl-CoA + H+ + NADH <-> (S)-3-Hydroxytetradecanoyl-CoA + NAD+  (cytosol)
   Genes: WP_028116953.1 or WP_028117487.1

35. 3-hydroxyacyl-CoA dehydrogenase (3-oxotetradecanoyl-CoA), EC 1.1.1.35
   (S)-3-Hydroxytetradecanoyl-CoA + NAD+ -> 3-Oxotetradecanoyl-CoA + H+ + NADH  (cytosol)
   Genes: WP_028115365.1 or WP_028115910.1 or WP_028116953.1 or WP_028117487.1

36. Acetyl-CoA C-acyltransferase (tetradecanoyl-CoA) (r), EC 2.3.1.9
   Acetyl-CoA + Tetradecanoyl-CoA (n-C14:0CoA) <-> 3-Oxohexadecanoyl-CoA + CoA  (cytosol)
   Genes: WP_028116954.1 or WP_028117486.1

37. 3-hydroxyacyl-CoA dehydrogenase (3-oxohexadecanoyl-CoA), EC 1.1.1.35
   3-Oxohexadecanoyl-CoA + H+ + NADH <-> (S)-3-Hydroxyhexadecanoyl-CoA + NAD+  (cytosol)
   Genes: WP_028116953.1 or WP_028117487.1

38. 3-hydroxyacyl-CoA dehydrogenase (3-oxohexadecanoyl-CoA), EC 1.1.1.35
   (S)-3-Hydroxyhexadecanoyl-CoA + NAD+ -> 3-Oxohexadecanoyl-CoA + H+ + NADH  (cytosol)
   Genes: WP_028115365.1 or WP_028115910.1 or WP_028116953.1 or WP_028117487.1

39. Acetyl-CoA acyltransferase (hexadecanoyl-CoA), (r)
   3-Oxooctadecanoyl-CoA + CoA <-> Acetyl-CoA + Palmitoyl-CoA (n-C16:0CoA)  (cytosol)
   Genes: WP_028116954.1 or WP_028117486.1

40. Acetyl-CoA carboxylase, EC 6.4.1.2
   Acetyl-CoA + ATP + Bicarbonate -> ADP + H+ + Malonyl-CoA + Phosphate  (cytosol)
   Genes: WP_028115776.1 and WP_028115777.1 and WP_028117303.1 and WP_028117503.1

41. Malonyl-CoA-ACP transacylase, EC 2.3.1.86
   Acyl carrier protein + Malonyl-CoA <-> CoA + Malonyl-[acyl-carrier protein]  (cytosol)
   Genes: WP_028118072.1 or (WP_028118072.1 and WP_028118074.1)

42. Fatty acid biosynthesis (n-C14:0)
   Acetoacetyl-ACP + 17 H+ + 5 Malonyl-[acyl-carrier protein] + 12 NADPH -> 5 Acyl carrier protein + 5 CO2 + 6 H2O + Myristoyl-ACP (n-C14:0ACP) + 12 NADP+  (cytosol)

43. Acetyl-CoA ACP transacylase, EC 2.3.1.86
   Acyl carrier protein + Acetyl-CoA <-> Acetyl-ACP + CoA  (cytosol)
   Genes: WP_028115240.1 or WP_028115243.1 or WP_028116860.1 or WP_028117498.1 or WP_028118071.1 or (WP_028118071.1 and WP_028118074.1)

44. Beta-ketoacyl-ACP synthase, EC 2.3.1.86
   Acetyl-ACP + H+ + Malonyl-[acyl-carrier protein] -> Acyl carrier protein + Acetoacetyl-ACP + CO2  (cytosol)
   Genes: WP_028115240.1 or WP_028115243.1 or WP_028116860.1 or WP_028117498.1 or WP_028118075.1 or (WP_028115240.1 and WP_028116860.1)

45. Phosphatidic acid synthase (Ecoli)
   Glycerol 3-phosphate + 0.14 Cis-hexadec-9-enoyl-[acyl-carrier protein] (n-C16:1) + 0.04 Myristoyl-ACP (n-C14:0ACP) + Cis-octadec-11-enoyl-[acyl-carrier protein] (n-C18:1) + 0.72 Palmitoyl-ACP (n-C16:0ACP) + 0.1 Cis-tetradec-7-enoyl-[acyl-carrier protein] (n-C14:1) -> 2 Acyl carrier protein + 0.02 Phosphatidate (E.coli)  (cytosol)
   Genes: WP_028116054.1 and WP_035387164.1

46. CDP-Diacylglycerol synthetase (Ecoli)
   CTP + H+ + 0.02 Phosphatidate (E.coli) <-> Diphosphate + 0.02 CDPdiacylglycerol (E coli)  (cytosol)
   Genes: WP_028117292.1

47. Phosphatidylglycerol synthase (Ecoli)
   Glycerol 3-phosphate + 0.02 CDPdiacylglycerol (E coli) <-> CMP + H+ + 0.02 Phosphatidylglycerophosphate (Ecoli)  (cytosol)
   Genes: WP_028118042.1

48. Phosphatidylglycerol phosphate phosphatase (Ecoli), EC 3.1.3.27
   H2O + 0.02 Phosphatidylglycerophosphate (Ecoli) -> Phosphate + 0.02 Phosphatidylglycerol (Ecoli)  (cytosol)
   Genes: WP_028115832.1

49. Phosphatidylserine syntase (Ecoli)
   L-Serine + 0.02 CDPdiacylglycerol (E coli) <-> CMP + H+ + 0.02 Phosphatidylserine (Ecoli)  (cytosol)
   Genes: WP_028115473.1

50. Phosphatidylserine decarboxylase (Ecoli), EC 4.1.1.65
   H+ + 0.02 Phosphatidylserine (Ecoli) -> CO2 + 0.02 Phosphatidylethanolamine (ecoli)  (cytosol)
   Genes: WP_028115719.1

51. Beta-ketoacyl-ACP synthase (2), EC 2.3.1.180
   Acetyl-CoA + H+ + Malonyl-[acyl-carrier protein] -> Acetoacetyl-ACP + CO2 + CoA  (cytosol)
   Genes: WP_028115240.1 or WP_028115243.1 or WP_028116860.1 or WP_028118071.1 or (WP_028115240.1 and WP_028116860.1)

52. 3-hydroxy-myristoyl-ACP synthesis
   Dodecanoyl-ACP (n-C12:0ACP) + 2 H+ + Malonyl-[acyl-carrier protein] + NADPH -> (R)-3-Hydroxytetradecanoyl-[acyl-carrier protein] + Acyl carrier protein + CO2 + NADP+  (cytosol)
   Genes: (WP_028117498.1 and WP_028118073.1) or (WP_028118073.1 and WP_028118075.1) or (WP_028115240.1 and WP_028116154.1 and WP_028116860.1)

53. Malonyl-ACP decarboxylase, EC 4.1.1.87
   H+ + Malonyl-[acyl-carrier protein] -> Acetyl-ACP + CO2  (cytosol)
   Genes: WP_028115240.1 or WP_028115243.1 or WP_028116860.1 or WP_028117498.1

54. Acetyl-CoA C-acyltransferase (decanoyl-CoA) (r), EC 2.3.1.9
   3-Oxododecanoyl-CoA + CoA -> Acetyl-CoA + Decanoyl-CoA (n-C10:0CoA)  (cytosol)
   Genes: WP_028116954.1 or WP_028117486.1

55. 3-hydroxyacyl-CoA dehydrogenase (3-oxododecanoyl-CoA), EC 1.1.1.35
   3-Oxododecanoyl-CoA + H+ + NADH <-> (S)-3-Hydroxydodecanoyl-CoA + NAD+  (cytosol)
   Genes: WP_028116953.1 or WP_028117487.1

56. 3-hydroxyacyl-CoA dehydrogenase (3-oxododecanoyl-CoA), EC 1.1.1.35
   (S)-3-Hydroxydodecanoyl-CoA + NAD+ -> 3-Oxododecanoyl-CoA + H+ + NADH  (cytosol)
   Genes: WP_028115365.1 or WP_028115910.1 or WP_028116953.1 or WP_028117487.1

57. 3-hydroxyacyl-CoA dehydrogenase (3-oxooctadecanoyl-CoA), peroxisomal, EC 1.1.1.35
   3-Oxooctadecanoyl-CoA + H+ + NADH <-> (S)-3-Hydroxyoctadecanoyl-CoA + NAD+  (cytosol)
   Genes: WP_028116953.1 or WP_028117487.1

58. 3-hydroxyacyl-CoA dehydrogenase (3-oxooctadecanoyl-CoA), EC 1.1.1.35
   (S)-3-Hydroxyoctadecanoyl-CoA + NAD+ -> 3-Oxooctadecanoyl-CoA + H+ + NADH  (cytosol)
   Genes: WP_028115365.1 or WP_028116953.1 or WP_028117487.1